Redox homeostasis > ascorbate-based redox regulation > ascorbate metabolism > L-galactose biosynthesis pathway > phosphomannomutase (PMM)
Glycine max, MapMan bin assignment (PLAZA 5.0)

Identifier: 10.5.6.1.2
Parent bin: Redox homeostasis > ascorbate-based redox regulation > ascorbate metabolism > L-galactose biosynthesis pathway

Genes assigned to this bin (2):
- LOC100819768 (phosphomannomutase-like)
- PMM (phosphomannomutase)
